One subsystem of 2663847.3 (emmamglass/ProbioticsAndWomensHealth), a genome-scale metabolic model of Arsenicicoccus cauae: 18 reactions and 18 genes.
The model file names no subsystems; reactions are grouped by the subsystem or pathway that their identifiers have in BiGG, VMH, KEGG or MetaCyc, so a group may be only a fragment of its pathway.
Identifiers like hgn:E6W36_08880 are KEGG genes, often of other species, which seem to stand in for this genome's matching genes.

1. 2-Oxosuccinamate amidohydrolase, EC 3.5.1.-, 3.5.1.3
   2-Oxosuccinamate + H2O ⇌ NH3 + Oxaloacetate  (cytosol)
   Genes: hgn:E6W36_08880

2. 2-oxoglutarate-glutamate aminotransferase, EC 2.6.1.1
   2-Oxoglutarate + L-Aspartate ⇌ L-Glutamate + Oxaloacetate  (cytosol)
   Genes: cphy:B5808_18580

3. GOGAT, EC 1.4.1.13
   NADP + 2 L-Glutamate ⇌ NADPH + 2-Oxoglutarate + L-Glutamine + H+  (cytosol)
   Genes: ars:ADJ73_11440 or ars:ADJ73_11445

4. Glutamate Dehydrogenase 2, EC 1.4.1.3, 1.4.1.4
   H2O + NADP + L-Glutamate ⇌ NADPH + NH3 + 2-Oxoglutarate + H+  (cytosol)
   Genes: ars:ADJ73_11440 or ars:ADJ73_11445

5. 2-Oxoglutaramate amidohydrolase, EC 3.5.1.-, 3.5.1.111, 3.5.1.3
   2-Oxoglutaramate + H2O ⇌ NH3 + 2-Oxoglutarate  (cytosol)
   Genes: hgn:E6W36_08880

6. Gaba Transaminase, EC 2.6.1.19
   2-Oxoglutarate + GABA ⇌ L-Glutamate + 4-Oxobutanoate  (cytosol)
   Genes: ars:ADJ73_04475

7. (S)-1-Pyrroline-5-Carboxylate:Nadp+ Oxidoreductase, EC 1.5.1.12
   1-Pyrroline-5-carboxylate + 2 H2O + NADP ⇌ NADPH + L-Glutamate + H+  (cytosol)
   Genes: gvi:gvip380

8. 1-Pyrroline-5-Carboxylate Dehydrogenase, EC 1.5.1.12
   2 H2O + NAD + 1-Pyrroline-5-carboxylate ⇌ NADH + L-Glutamate + H+  (cytosol)
   Genes: gvi:gvip380

9. Glucosamine--Fructose-6-Phosphate Aminotransferase (Isomerizing), EC 2.6.1.16
   L-Glutamine + D-fructose-6-phosphate ⇌ L-Glutamate + D-Glucosamine phosphate  (cytosol)
   Genes: ars:ADJ73_00330

10. Glutamate-Ammonia Ligase, EC 6.3.1.2
   ATP + NH3 + L-Glutamate → ADP + Phosphate + L-Glutamine + H+  (cytosol)
   Genes: ars:ADJ73_15270

11. AS, EC 6.3.5.4
   L-Aspartate + H2O + ATP + L-Glutamine → AMP + L-Asparagine + PPi + L-Glutamate + 2 H+  (cytosol)
   Genes: gom:D7316_04942

12. ASNN, EC 3.5.1.1, 3.5.1.38
   H2O + L-Asparagine → NH3 + L-Aspartate  (cytosol)
   Genes: ars:ADJ73_12655 or oan:Oant_0630

13. ARGSS, EC 6.3.4.5
   Citrulline + ATP + L-Aspartate → L-Argininosuccinate + PPi + AMP + 2 H+  (cytosol)
   Genes: ars:ADJ73_14275

14. 2-(Nomega-L-arginino)succinate arginine-lyase (fumarate-forming), EC 4.3.2.1
   L-Argininosuccinate ⇌ L-Arginine + Fumarate  (cytosol)
   Genes: ars:ADJ73_10935

15. GLUN, EC 3.5.1.2, 3.5.1.38, 6.3.5.4
   H2O + L-Glutamine → NH3 + L-Glutamate  (cytosol)
   Genes: ars:ADJ73_11250 or haxi:HAALTHF_04080n

16. Succinate-Semialdehyde Dehydrogenase (Nad(P)+), EC 1.2.1.16, 1.2.1.79
   4-Oxobutanoate + H2O + NADP ⇌ NADPH + Succinate + 2 H+  (cytosol)
   Genes: ars:ADJ73_00210

17. Succinate-semialdehyde dehydrogenase, EC 1.2.1.16, 1.2.1.24
   H2O + NAD + 4-Oxobutanoate ⇌ NADH + Succinate + 2 H+  (cytosol)
   Genes: ars:ADJ73_00210

18. L-Alanine:NAD+ oxidoreductase (deaminating), EC 1.4.1.1
   H2O + NAD + L-Alanine ⇌ NADH + NH3 + Pyruvate + H+  (cytosol)
   Genes: ars:ADJ73_12000 or avc:NCTC10951_01568

Genes: gom:D7316_04942, ars:ADJ73_14275, ars:ADJ73_00210, ars:ADJ73_11250, haxi:HAALTHF_04080n, ars:ADJ73_11440, ars:ADJ73_11445, hgn:E6W36_08880, gvi:gvip380, ars:ADJ73_10935, cphy:B5808_18580, ars:ADJ73_12655, oan:Oant_0630, ars:ADJ73_00330, ars:ADJ73_04475, ars:ADJ73_12000, avc:NCTC10951_01568, ars:ADJ73_15270

Subsystem: Alanine, aspartate and glutamate metabolism